EMBL GEMs Loktanella tamlensis DSM 26879: Fatty Acid Degradation
Organism: Loktanella tamlensis DSM 26879
3 reactions and 5 genes.
The model file names no subsystems; reactions are grouped by the subsystem or pathway that their identifiers have in BiGG, VMH, KEGG or MetaCyc, so a group may be only a fragment of its pathway.

- Crotonoyl-CoA + H+ + Nicotinamide adenine dinucleotide - reduced => Butanoyl-CoA + Nicotinamide adenine dinucleotide in the cytosol. Acyl-CoA dehydrogenase (butanoyl-CoA) (EC 1.3.99.2), encoded by WP_090201504.1.
- H+ + Trans-Hex-2-enoyl-CoA + Nicotinamide adenine dinucleotide - reduced => Hexanoyl-CoA (n-C6:0CoA) + Nicotinamide adenine dinucleotide in the cytosol. Acyl-CoA dehydrogenase (hexanoyl-CoA) (EC 1.3.1.44), encoded by WP_090201504.1.
- ATP + Coenzyme A + Tetradecanoate (n-C14:0) => AMP + Diphosphate + Tetradecanoyl-CoA (n-C14:0CoA) in the cytosol. Fatty acid  CoA ligase  tetradecanoate, encoded by WP_090199189.1 or WP_090199438.1 or WP_090201517.1 or WP_090201741.1.